MapMan bin: Lipid metabolism > lipid droplet-associated activities > associated factor (OBAP)
Species: Lupinus albus
Database: MapMan bin assignment (PLAZA 5.0)
Identifier: 5.9.7
Parent bin: Lipid metabolism > lipid droplet-associated activities

Genes assigned to this bin (2):
- Lalb_Chr07g0189021
- Lalb_Chr11g0075831
